Organism: Rhodanobacter denitrificans. Proteins placed by automatic annotation (unreviewed entries).

Sub-pathway: adenosylcobalamin from cob(II)yrinate a,c-diamide
Step 2 of 7: corrinoid adenosyltransferase (EC 2.5.1.17). Genes: R2APBS1_3251 (M4NHD5), DEO45_11780 (A0A368KFD9)
  2 cob(II)yrinate a,c diamide + reduced [electron-transfer flavoprotein] + 2 ATP = 2 adenosylcob(III)yrinate a,c-diamide + 2 triphosphate + oxidized [electron-transfer flavoprotein] + 3 H(+) [RHEA:11528]
  2 cob(II)alamin + reduced [electron-transfer flavoprotein] + 2 ATP = 2 adenosylcob(III)alamin + 2 triphosphate + oxidized [electron-transfer flavoprotein] + 3 H(+) [RHEA:28671]

Sub-pathway: precorrin-2 from uroporphyrinogen III
Step 1 of 1: uroporphyrinogen-III C-methyltransferase (EC 2.1.1.107); precorrin-2 dehydrogenase (EC 1.3.1.76); sirohydrochlorin ferrochelatase (EC 4.99.1.4). Genes: cysG (R2APBS1_1503, M4NG78), cobA (DEO45_08505, A0A368KDV7)
  uroporphyrinogen III + 2 S-adenosyl-L-methionine = precorrin-2 + 2 S-adenosyl-L-homocysteine + H(+) [RHEA:32459]
  precorrin-2 + NAD(+) = sirohydrochlorin + NADH + 2 H(+) [RHEA:15613]
  siroheme + 2 H(+) = sirohydrochlorin + Fe(2+) [RHEA:24360]

Pathway: adenosylcobalamin biosynthesis (cofactor biosynthesis) in Rhodanobacter denitrificans.
